One subsystem of 2528037.3 (emmamglass/ProbioticsAndWomensHealth), a genome-scale metabolic model of Eikenella exigua: 3 reactions and 4 genes.
The model file names no subsystems; reactions are grouped by the subsystem or pathway that their identifiers have in BiGG, VMH, KEGG or MetaCyc, so a group may be only a fragment of its pathway.
The model names genes by KEGG entries, such as eex:EZJ17_09245. These are probably homologs, not this organism's own genes.

reaction | equation | compartment | EC | gene rule | PMID
2,5-dioxopentanoate:NADP+ 5-oxidoreductase | 2,5-Dioxopentanoate + H2O + NADP <-> NADPH + 2-Oxoglutarate + 2 H+ | cytosol | 1.2.1.26, 1.2.1.3 | eex:EZJ17_09245 or abd:ABTW07_2160 | -
GALU | UTP + Glucose-1-phosphate <-> PPi + UDP-glucose | cytosol | 2.7.7.9 | eex:EZJ17_08640 | -
3-dehydro-L-gulonate-6-phosphate carboxy-lyase | 3-keto-L-gulonate-6-phosphate + H+ -> L-Xylulose 5-phosphate + CO2 | cytosol | 4.1.1.85 | ecor:SAMEA4412678_0573 | -

Genes: eex:EZJ17_09245, abd:ABTW07_2160, eex:EZJ17_08640, ecor:SAMEA4412678_0573

Subsystem: Pentose and glucuronate interconversions